Oxidative phosphorylation in Tetradesmus obliquus

Class: Energy metabolism. Proteins placed by automatic annotation (unreviewed entries).

Member: cytochrome-c oxidase (EC 7.1.1.9). Genes: cox1 (Q9MD20)
  4 Fe(II)-[cytochrome c] + O2 + 8 H(+)(in) = 4 Fe(III)-[cytochrome c] + 2 H2O + 4 H(+)(out) [RHEA:11436]
Other members. Genes: cox1 (Q7IU78)
